A KEGG organism pathway
Organism: Blautia obeum (Prokaryotes > Bacteria > Clostridia > Blautia)
Projected from a reference pathway through KEGG orthologs, so not all of it need apply to this organism.

Genes
- CK5_29780: polyribonucleotide nucleotidyltransferase [K00962; EC 2.7.7.8]
- CK5_06120: primary replicative DNA helicase [K02314; EC 5.6.2.3]
- CK5_04000: phage DNA replication protein (predicted replicative helicase loader) [K02315]
- CK5_30050: DNA primase [K02316; EC 2.7.7.101]
- CK5_35020: DNA polymerase III catalytic subunit, DnaE type [K02337; EC 2.7.7.7]
- CK5_11010: DNA polymerase III, beta subunit [K02338; EC 2.7.7.7]
- CK5_11180: hypothetical protein [K02341; EC 2.7.7.7]
- CK5_02570: DNA polymerase III, subunits gamma and tau [K02343; EC 2.7.7.7]
- CK5_06080: single-strand binding protein [K03111]
- CK5_35410: single-strand binding protein [K03111]
- CK5_04590: DNA topoisomerase III, bacteria and conjugative plasmid [K03169; EC 5.6.2.1]
- CK5_07240: DNA topoisomerase III, bacteria and conjugative plasmid [K03169; EC 5.6.2.1]
- CK5_22580: DNA topoisomerase III, bacteria and conjugative plasmid [K03169; EC 5.6.2.1]
- CK5_23850: Topoisomerase IA [K03169; EC 5.6.2.1]
- CK5_29340: DNA topoisomerase III, bacteria and conjugative plasmid [K03169; EC 5.6.2.1]
- CK5_35660: DNA topoisomerase III, bacteria and conjugative plasmid [K03169; EC 5.6.2.1]
- CK5_36720: DNA repair protein SbcC/Rad50 [K03546]
- CK5_36710: DNA repair protein SbcD/Mre11 [K03547]
- CK5_25730: holliday junction DNA helicase RuvA [K03550]
- CK5_25740: Holliday junction DNA helicase, RuvB subunit [K03551; EC 5.6.2.4]
- CK5_06950: recombination protein RecA [K03553]
- CK5_06960: regulatory protein [K03565]
- CK5_33550: helicase, putative, RecD/TraA family [K03581; EC 3.1.11.5]
- CK5_25170: DNA repair protein RecO (recombination protein O) [K03584]
- CK5_11030: DNA replication and repair protein RecF [K03629]
- CK5_06900: DNA repair protein RecN (Recombination protein N) [K03631]
- CK5_04700: Predicted transcriptional regulator containing an HTH domain and an uncharacterized domain shared with the mammalian protein Schlafen [K03655; EC 5.6.2.4]
- CK5_08150: Predicted transcriptional regulator containing an HTH domain and an uncharacterized domain shared with the mammalian protein Schlafen [K03655; EC 5.6.2.4]
- CK5_14570: Predicted transcriptional regulator containing an HTH domain and an uncharacterized domain shared with the mammalian protein Schlafen [K03655; EC 5.6.2.4]
- CK5_26170: ATP-dependent DNA helicase RecG [K03655; EC 5.6.2.4]
- CK5_32200: Predicted transcriptional regulator containing an HTH domain and an uncharacterized domain shared with the mammalian protein Schlafen [K03655; EC 5.6.2.4]
- CK5_06690: Superfamily I DNA and RNA helicases [K03657; EC 5.6.2.4]
- CK5_17830: ATP-dependent DNA helicase PcrA [K03657; EC 5.6.2.4]
- CK5_20210: Superfamily I DNA and RNA helicases [K03657; EC 5.6.2.4]
- CK5_27440: Superfamily I DNA and RNA helicases [K03657; EC 5.6.2.4]
- CK5_26320: recombination protein U [K03700]
- CK5_17360: replication restart DNA helicase PriA [K04066; EC 5.6.2.4]
- CK5_02590: recombination protein RecR [K06187]
- CK5_09140: single-stranded-DNA-specific exonuclease [K07462; EC 3.1.-.-]
- CK5_20280: recombination helicase AddA, Firmicutes type [K16898; EC 5.6.2.4, 3.1.-.-]
- CK5_20270: ATP-dependent nuclease subunit B [K16899; EC 5.6.2.4, 3.1.-.-]

This pathway is Homologous recombination - Blautia obeum.
KEGG pathway rob03440
Class: Genetic Information Processing > Replication and repair

Homologous recombination (HR) is essential for the accurate repair of DNA double-strand breaks (DSBs), potentially lethal lesions. HR takes place in the late S-G2 phase of the cell cycle and involves the generation of a single-stranded region of DNA, followed by strand invasion, formation of a Holliday junction, DNA synthesis using the intact strand as a template, branch migration and resolution. It is investigated that RecA/Rad51 family proteins play a central role. The breast cancer susceptibility protein Brca2 and the RecQ helicase BLM (Bloom syndrome mutated) are tumor suppressors that maintain genome integrity, at least in part, through HR.
